AGORA2 Bifidobacterium indicum LMG 11587 DSM 20214: Phenylalanine metabolism
Organism: Bifidobacterium indicum LMG 11587 DSM 20214
10 reactions and 10 genes.

1. 3-deoxy-D-arabino-heptulosonate 7-phosphate synthetase (DDPA), EC 4.1.2.15
   D-Erythrose 4-phosphate + Water + Phosphoenolpyruvate -> 2-Dehydro-3-deoxy-D-arabino-heptonate 7-phosphate + hydrogenphosphate  (cytosol)
   Genes: (BINDI_RS05895 or BINDI_RS05890) and unknown genes

2. 3-dehydroquinate synthase (DHQS), EC 4.2.3.4
   2-Dehydro-3-deoxy-D-arabino-heptonate 7-phosphate -> 3-Dehydroquinate + hydrogenphosphate  (cytosol)
   Genes: BINDI_RS03680

3. 3-dehydroquinate dehydratase, irreversible (DHQTi), EC 4.2.1.10
   3-Dehydroquinate -> 3-Dehydroshikimate + Water  (cytosol)
   Genes: BINDI_RS03675

4. shikimate dehydrogenase (SHK3Dr), EC 1.1.1.25
   3-Dehydroshikimate + proton + Nicotinamide adenine dinucleotide phosphate - reduced <-> Nicotinamide adenine dinucleotide phosphate + Shikimate  (cytosol)
   Genes: BINDI_RS03375

5. shikimate kinase (SHKK), EC 2.7.1.71
   ATP + Shikimate -> ADP + proton + Shikimate 5-phosphate  (cytosol)
   Genes: BINDI_RS03680

6. 3-phosphoshikimate 1-carboxyvinyltransferase (PSCVT), EC 2.5.1.19
   Phosphoenolpyruvate + Shikimate 5-phosphate <-> 5-O-(1-Carboxyvinyl)-3-phosphoshikimate + hydrogenphosphate  (cytosol)
   Genes: BINDI_RS03780

7. chorismate synthase (CHORS), EC 4.2.3.5
   5-O-(1-Carboxyvinyl)-3-phosphoshikimate -> chorismate + hydrogenphosphate  (cytosol)
   Genes: BINDI_RS03685

8. L-arogenate:2-oxoglutarate aminotransferase (LARGNAT), EC 2.6.1.57
   L-Arogenate + Oxaloacetate <-> L-aspartate + Prephenate  (cytosol)
   Genes: BINDI_RS05780

9. prephenate dehydratase (PPNDH), EC 4.2.1.51
   proton + Prephenate -> Carbon dioxide + Water + keto-phenylpyruvate  (cytosol)
   Genes: BINDI_RS02380

10. Phenylalanine Transaminase (PHETA1), EC 2.6.1.1, 2.6.1.42, 2.6.1.5, 2.6.1.57, 2.6.1.58, 2.6.1.9
   2-Oxoglutarate + L-phenylalanine <-> L-glutamate + keto-phenylpyruvate  (cytosol)
   Genes: BINDI_RS02035 and BINDI_RS05780

Genes: BINDI_RS03685, BINDI_RS05895, BINDI_RS05890, BINDI_RS03680, BINDI_RS03675, BINDI_RS05780, BINDI_RS02035, BINDI_RS02380, BINDI_RS03780, BINDI_RS03375